Organism: Novacetimonas cocois. Proteins placed by automatic annotation (unreviewed entries).

Sub-pathway: D-glyceraldehyde 3-phosphate and glycerone phosphate from D-glucose
Step 2 of 4: glucose-6-phosphate isomerase (EC 5.3.1.9). Genes: tal (NJLHNGOC_05715, A0A365YZ69)
  alpha-D-glucose 6-phosphate = beta-D-fructose 6-phosphate [RHEA:11816]
Step 4 of 4: fructose-bisphosphate aldolase (EC 4.1.2.13). Genes: NJLHNGOC_11785 (A0A365YTG5)
  beta-D-fructose 1,6-bisphosphate = D-glyceraldehyde 3-phosphate + dihydroxyacetone phosphate [RHEA:14729]

Sub-pathway: D-glyceraldehyde 3-phosphate from glycerone phosphate
Step 1 of 1: triose-phosphate isomerase (EC 5.3.1.1). Genes: tpiA (NJLHNGOC_12905, A0A365YRT9)
  D-glyceraldehyde 3-phosphate = dihydroxyacetone phosphate [RHEA:18585]

Sub-pathway: pyruvate from D-glyceraldehyde 3-phosphate
Step 3 of 5: phosphoglycerate mutase (2,3-diphosphoglycerate-dependent) (EC 5.4.2.11); phosphoglycerate mutase (2,3-diphosphoglycerate-independent) (EC 5.4.2.12). Genes: gpmI (NJLHNGOC_00750, A0A365Z0U7)
  (2R)-2-phosphoglycerate = (2R)-3-phosphoglycerate [RHEA:15901]
Step 4 of 5: phosphopyruvate hydratase (EC 4.2.1.11). Genes: eno (NJLHNGOC_12880, A0A365YRN2)
  (2R)-2-phosphoglycerate = phosphoenolpyruvate + H2O [RHEA:10164]
Step 5 of 5: pyruvate kinase (EC 2.7.1.40). Genes: pyk (NJLHNGOC_11170, A0A365YT40)
  pyruvate + ATP = phosphoenolpyruvate + ADP + H(+) [RHEA:18157]

Not placed at a step:
Other members. Genes: NJLHNGOC_11615 (A0A365YT32)

Pathway: glycolysis (carbohydrate degradation) in Novacetimonas cocois.
